MapMan bin: Enzyme classification > EC_3 hydrolases > EC_3.4 hydrolase acting on peptide bond (peptidase)
Species: Setaria viridis
Database: MapMan bin assignment (PLAZA 5.0)
Identifier: 50.3.4
Parent bin: Enzyme classification > EC_3 hydrolases

Genes assigned to this bin (42):
LOC117833317 LOC117833605 LOC117833622 LOC117833743 LOC117833889 LOC117835658 LOC117836161 LOC117836162 LOC117840662 LOC117842447 LOC117843065 LOC117843528 LOC117844593 LOC117845455 LOC117845631 LOC117846873 LOC117846967 LOC117847701 LOC117847983 LOC117850074 LOC117853138 LOC117853306 LOC117853307 LOC117853702 LOC117854028
LOC117855257 LOC117855258 LOC117856557 LOC117863290 LOC117863350 LOC117863894 LOC117866305 LOC117866757 LOC140223649 Sevir.2G387500 Sevir.6G004800 Sevir.6G119800 Sevir.6G260200 Sevir.7G340500 Sevir.8G044200 Sevir.8G146700 Sevir.8G146800
